Organism: Heterocephalus glaber
Source: Rat Genome Database Pathway Ontology annotations
Evidence codes: ISO sequence orthology

Genes annotated directly (17):
- Adcy5 (adenylate cyclase 5): ISO PMID:26468202
- Arrb1 (arrestin beta 1): ISO PMID:21303898
- Arrb2 (arrestin beta 2): ISO PMID:21303898
- Drd2 (dopamine receptor D2): ISO PMID:21303898
- Drd3 (dopamine receptor D3): ISO PMID:21303898
- Drd4 (dopamine receptor D4): ISO PMID:21303898
- Gnai2 (G protein subunit alpha i2): ISO PMID:24831693
- Gnao1 (G protein subunit alpha o1): ISO PMID:24831693
- Grk2 (G protein-coupled receptor kinase 2): ISO PMID:21303898; ISO PMID:23940634
- Grk3 (G protein-coupled receptor kinase 3): ISO PMID:21303898
- Grk5 (G protein-coupled receptor kinase 5): ISO PMID:21303898
- Grk6 (G protein-coupled receptor kinase 6): ISO PMID:21303898
- Rgs2 (regulator of G protein signaling 2): ISO PMID:21303898
- Rgs4 (regulator of G protein signaling 4): ISO PMID:21303898
- Rgs7 (regulator of G protein signaling 7): ISO PMID:21303898
- Rgs7bp (regulator of G protein signaling 7 binding protein): ISO PMID:21303898
- Rgs9 (regulator of G protein signaling 9): ISO PMID:21303898

Pathway: dopamine signaling pathway via D2 family of receptors
Dopamine signaling via D2-like family of receptors engages the Galphai family of G proteins leading to inhibition of adenylyl cyclases and reduction of intracellular cAMP. Dopamine receptors 2, 3 and 4 belong to this family.
Identifier: PW:0000852
Parent terms: is a dopamine signaling pathway
